A KEGG organism pathway
Organism: Paenibacillus kyungheensis (Prokaryotes > Bacteria > Bacilli > Paenibacillus)
The steps and any description are KEGG's general ones. This genome's genes are matched to them by orthology.
Only part of this genome's gene assignments is listed here.

[Reaction sequence 1 (genes listed for only part of it)]
(1) L-Methionine => S-Adenosyl-L-methionine. Orthophosphate + Diphosphate + S-Adenosyl-L-methionine <=> ATP + L-Methionine + H2O (R00177, EC 2.5.1.6). Catalysed by S-adenosylmethionine synthetase: metK (PQ456_19910).
(2) S-Adenosyl-L-methionine => S-Adenosylmethioninamine. S-Adenosyl-L-methionine + H+ <=> S-Adenosylmethioninamine + CO2 (R00178, EC 4.1.1.50). Catalysed by S-adenosylmethionine decarboxylase: speD (PQ456_06255), speD (PQ456_17275).
(3) S-Adenosylmethioninamine => 5'-Methylthioadenosine. S-Adenosylmethioninamine + Putrescine <=> 5'-Methylthioadenosine + Spermidine (R01920, EC 2.5.1.16). Catalysed by spermidine synthase: speE (PQ456_00440).
(4) 5'-Methylthioadenosine => 5-Methylthio-D-ribose. Reaction R01401.
(5) 5-Methylthio-D-ribose => S-Methyl-5-thio-D-ribose 1-phosphate. ATP + 5-Methylthio-D-ribose <=> ADP + S-Methyl-5-thio-D-ribose 1-phosphate (R04143, EC 2.7.1.100). Catalysed by 5-methylthioribose kinase: mtnK (PQ456_07595).
- Alternative to steps 4-5: 5'-Methylthioadenosine => S-Methyl-5-thio-D-ribose 1-phosphate. 5'-Methylthioadenosine + Orthophosphate <=> Adenine + S-Methyl-5-thio-D-ribose 1-phosphate (R01402, EC 2.4.2.28). Catalysed by purine-nucleoside/S-methyl-5'-thioadenosine phosphorylase / adenosine deaminase: pgeF (PQ456_15380).
(6) S-Methyl-5-thio-D-ribose 1-phosphate <=> S-Methyl-5-thio-D-ribulose 1-phosphate (R04420, EC 5.3.1.23). Catalysed by methylthioribose-1-phosphate isomerase: mtnA (PQ456_07170).
(7) S-Methyl-5-thio-D-ribulose 1-phosphate => 2,3-Diketo-5-methylthiopentyl-1-phosphate. S-Methyl-5-thio-D-ribulose 1-phosphate <=> 2,3-Diketo-5-methylthiopentyl-1-phosphate + H2O (R07392, EC 4.2.1.109). Catalysed by methylthioribulose-1-phosphate dehydratase: mtnB (PQ456_13860).
(8) 2,3-Diketo-5-methylthiopentyl-1-phosphate <=> 2-Hydroxy-3-keto-5-methylthiopentenyl-1-phosphate (R07393, EC 5.3.2.5). Catalysed by 2,3-diketo-5-methylthiopentyl-1-phosphate enolase: PQ456_13850.
(9) 2-Hydroxy-3-keto-5-methylthiopentenyl-1-phosphate => 1,2-Dihydroxy-5-(methylthio)pent-1-en-3-one. 2-Hydroxy-3-keto-5-methylthiopentenyl-1-phosphate + H2O <=> 1,2-Dihydroxy-5-(methylthio)pent-1-en-3-one + Orthophosphate (R07394, EC 3.1.3.87). Catalysed by 2-hydroxy-3-keto-5-methylthiopentenyl-1-phosphate phosphatase: PQ456_13855.
(10) 1,2-Dihydroxy-5-(methylthio)pent-1-en-3-one => 4-Methylthio-2-oxobutanoic acid. 1,2-Dihydroxy-5-(methylthio)pent-1-en-3-one + Oxygen <=> 4-Methylthio-2-oxobutanoic acid + Formate (R07364, EC 1.13.11.54). Catalysed by 1,2-dihydroxy-3-keto-5-methylthiopentene dioxygenase: PQ456_12940.
(11) 4-Methylthio-2-oxobutanoic acid <=> L-Methionine. L-Glutamine + 4-Methylthio-2-oxobutanoic acid <=> 2-Oxoglutaramate + L-Methionine (R12507, EC 2.6.1.117). Catalysed by L-glutamine---4-(methylsulfanyl)-2-oxobutanoate aminotransferase: PQ456_13830.

[Reaction sequence 2 (genes listed for only part of it)]
(1) L-Aspartate => 4-Phospho-L-aspartate. ATP + L-Aspartate <=> ADP + 4-Phospho-L-aspartate (R00480, EC 2.7.2.4). Catalysed by aspartate kinase: dapG (PQ456_09030), PQ456_14600.
(2) 4-Phospho-L-aspartate => L-Aspartate 4-semialdehyde. L-Aspartate 4-semialdehyde + Orthophosphate + NADP+ <=> 4-Phospho-L-aspartate + NADPH + H+ (R02291, EC 1.2.1.11). Catalysed by aspartate-semialdehyde dehydrogenase: PQ456_09025.
(3) L-Aspartate 4-semialdehyde <=> L-Homoserine. L-Homoserine + NAD+ <=> L-Aspartate 4-semialdehyde + NADH + H+ (R01773, EC 1.1.1.3). Catalysed by homoserine dehydrogenase: PQ456_17135. Alternatively: L-Homoserine + NADP+ <=> L-Aspartate 4-semialdehyde + NADPH + H+ (R01775, EC 1.1.1.3). Catalysed by homoserine dehydrogenase: PQ456_17135.
(4) L-Homoserine <=> O-Succinyl-L-homoserine. Succinyl-CoA + L-Homoserine <=> CoA + O-Succinyl-L-homoserine (R01777, EC 2.3.1.46). Catalysed by homoserine O-succinyltransferase/O-acetyltransferase: metA (PQ456_06785).
(5) O-Succinyl-L-homoserine => L-Cystathionine. O-Succinyl-L-homoserine + L-Cysteine <=> L-Cystathionine + Succinate (R03260, EC 2.5.1.48). Catalysed by cystathionine gamma-synthase: PQ456_06790.
(6) From the product of step 3: L-Homoserine => O-Phospho-L-homoserine. ATP + L-Homoserine <=> ADP + O-Phospho-L-homoserine (R01771, EC 2.7.1.39). Catalysed by homoserine kinase: thrB (PQ456_17130).
(7) O-Phospho-L-homoserine => L-Cystathionine. Reaction R13363.
(8) L-Cystathionine => L-Homocysteine. L-Cystathionine + H2O <=> L-Homocysteine + Ammonia + Pyruvate (R01286, EC 4.4.1.13). Catalysed by cysteine-S-conjugate beta-lyase: PQ456_06795; cysteine-S-conjugate beta-lyase: PQ456_17470.
(9) L-Homocysteine => L-Methionine. 5-Methyltetrahydrofolate + L-Homocysteine <=> Tetrahydrofolate + L-Methionine (R00946, EC 2.1.1.13). Catalysed by 5-methyltetrahydrofolate--homocysteine methyltransferase: metH (PQ456_12935); methionine synthase / methylenetetrahydrofolate reductase (NADH): PQ456_14965. Alternatively: 5-Methyltetrahydropteroyltri-L-glutamate + L-Homocysteine <=> Tetrahydropteroyltri-L-glutamate + L-Methionine (R04405, EC 2.1.1.14). Catalysed by 5-methyltetrahydropteroyltriglutamate--homocysteine methyltransferase: metE (PQ456_09425).

[Reaction sequence 3]
(1) L-Serine <=> O-Acetyl-L-serine. L-Serine + Acetyl-CoA <=> O-Acetyl-L-serine + CoA (R00586, EC 2.3.1.30). Catalysed by serine O-acetyltransferase: cysE (PQ456_19335).
(2) O-Acetyl-L-serine + Hydrogen sulfide => L-Cysteine. O-Acetyl-L-serine + Hydrogen sulfide <=> L-Cysteine + Acetate (R00897, EC 2.5.1.47). Catalysed by cysteine synthase: cysK (PQ456_00265), cysK (PQ456_05165).

[Reaction sequence 4 (genes listed for only part of it)]
(1) L-Methionine => S-Adenosyl-L-methionine. Reaction R00177 (metK), as in step 1 of reaction sequence 1.
(2) S-Adenosyl-L-methionine => S-Adenosyl-L-homocysteine. Reaction R10404.
(3) S-Adenosyl-L-homocysteine => S-Ribosyl-L-homocysteine. Reaction R00194.
(4) S-Ribosyl-L-homocysteine => L-Homocysteine. Reaction R01291.
(5) L-Homocysteine => L-Cystathionine. O-Acetyl-L-serine + L-Homocysteine <=> L-Cystathionine + Acetate (R10305, EC 2.5.1.134). Catalysed by cystathionine beta-synthase (O-acetyl-L-serine): PQ456_10630.
(6) L-Cystathionine <=> L-Cysteine. L-Cystathionine + H2O <=> L-Cysteine + Ammonia + 2-Oxobutanoate (R01001, EC 4.4.1.1). Catalysed by cystathionine gamma-lyase / homocysteine desulfhydrase: PQ456_10635.

[Further reactions]
- S-Adenosyl-L-homocysteine => L-Homocysteine. S-Adenosyl-L-homocysteine + H2O <=> Adenosine + L-Homocysteine (R00192, EC 3.13.2.1). Catalysed by adenosylhomocysteinase: PQ456_15455.
- Methanethiol => L-Methionine. O-Acetyl-L-homoserine + Methanethiol <=> L-Methionine + Acetate (R00651, EC 2.5.1.49). Catalysed by O-acetylhomoserine (thiol)-lyase: PQ456_20655.
- 5'-Methylthioadenosine => 5'-S-Methyl-5'-thioinosine. 5'-Methylthioadenosine + H2O <=> 5'-S-Methyl-5'-thioinosine + Ammonia (R09660, EC 3.5.4.31). Catalysed by 5-methylthioadenosine/S-adenosylhomocysteine deaminase: PQ456_08405, PQ456_10370, PQ456_13915.
- 1,2-Dihydroxy-5-(methylthio)pent-1-en-3-one => 3-(Methylthio)propanoate. 1,2-Dihydroxy-5-(methylthio)pent-1-en-3-one + Oxygen <=> 3-(Methylthio)propanoate + Formate + CO (R07363, EC 1.13.11.53). Catalysed by 1,2-dihydroxy-3-keto-5-methylthiopentene dioxygenase: PQ456_12940.
- L-Homocysteine => L-Methionine. S-Methyl-L-methionine + L-Homocysteine <=> 2 L-Methionine (R11063, EC 2.1.1.10). Catalysed by homocysteine S-methyltransferase: mmuM (PQ456_21930).
- S-Inosyl-L-homocysteine => S-Adenosyl-L-homocysteine. S-Adenosyl-L-homocysteine + H2O <=> S-Inosyl-L-homocysteine + Ammonia (R00193, EC 3.5.4.28). Catalysed by 5-methylthioadenosine/S-adenosylhomocysteine deaminase: PQ456_08405, PQ456_10370, PQ456_13915.
- L-Homoserine => O-Acetyl-L-homoserine. Acetyl-CoA + L-Homoserine <=> CoA + O-Acetyl-L-homoserine (R01776, EC 2.3.1.31). Catalysed by homoserine O-succinyltransferase/O-acetyltransferase: metA.
- O-Acetyl-L-homoserine => L-Homocysteine. O-Acetyl-L-homoserine + Hydrogen sulfide <=> L-Homocysteine + Acetate (R01287, EC 2.5.1.49). Catalysed by O-acetylhomoserine (thiol)-lyase: PQ456_20655.
- O-Acetyl-L-homoserine => L-Homocysteine. O-Acetyl-L-homoserine + Thiosulfate + Thioredoxin + H+ <=> L-Homocysteine + Sulfite + Thioredoxin disulfide + Acetate (R02026). Catalysed by cystathionine gamma-synthase: PQ456_06790; O-acetylhomoserine (thiol)-lyase: PQ456_20655.
- O-Acetyl-L-homoserine => L-Cystathionine. O-Acetyl-L-homoserine + L-Cysteine <=> L-Cystathionine + Acetate (R03217, EC 2.5.1.48). Catalysed by cystathionine gamma-synthase: PQ456_06790.
- O-Succinyl-L-homoserine => 2-Oxobutanoate. O-Succinyl-L-homoserine + H2O <=> 2-Oxobutanoate + Succinate + Ammonia (R00999, EC 2.5.1.48). Catalysed by cystathionine gamma-synthase: PQ456_06790.
- 2-Oxobutanoate <=> (S)-2-Aminobutanoate. (S)-2-Aminobutanoate + 2-Oxoglutarate <=> 2-Oxobutanoate + L-Glutamate (R10991, EC 2.6.1.42). Catalysed by branched-chain amino acid aminotransferase: PQ456_21755.
- O-Succinyl-L-homoserine => L-Homocysteine. O-Succinyl-L-homoserine + Hydrogen sulfide <=> L-Homocysteine + Succinate (R01288, EC 2.5.1.48). Catalysed by cystathionine gamma-synthase: PQ456_06790.
- L-Cysteine <=> Pyruvate. L-Cysteine + H2O <=> Hydrogen sulfide + Pyruvate + Ammonia (R00782, EC 4.4.1.1, 4.4.1.13). Catalysed by cysteine-S-conjugate beta-lyase: PQ456_06795; cysteine-S-conjugate beta-lyase: PQ456_17470; cystathionine gamma-lyase / homocysteine desulfhydrase: PQ456_10635.
- Mercaptopyruvate => 3-Mercaptolactate. 3-Mercaptolactate + NAD+ <=> Mercaptopyruvate + NADH + H+ (R03104, EC 1.1.1.27). Catalysed by L-lactate dehydrogenase: PQ456_02030, PQ456_11925.
- Mercaptopyruvate => Pyruvate. Mercaptopyruvate + Thioredoxin <=> Hydrogen sulfide + Pyruvate + Thioredoxin disulfide (R03105, EC 2.8.1.2). Catalysed by thiosulfate/3-mercaptopyruvate sulfurtransferase: PQ456_16040.
- D-Cysteine => Pyruvate. D-Cysteine + H2O <=> Hydrogen sulfide + Ammonia + Pyruvate (R01874, EC 4.4.1.15). Catalysed by D-cysteine desulfhydrase: PQ456_07480.
- L-Cystine => Thiocysteine. L-Cystine + H2O <=> Pyruvate + Ammonia + Thiocysteine (R02408, EC 4.4.1.1, 4.4.1.13). Catalysed by cysteine-S-conjugate beta-lyase: PQ456_06795; cysteine-S-conjugate beta-lyase: PQ456_17470; cystathionine gamma-lyase / homocysteine desulfhydrase: PQ456_10635.
- L-Serine => Dehydroalanine. L-Serine <=> Dehydroalanine + H2O (R00590, EC 4.3.1.17). Catalysed by L-serine dehydratase: sdaAA (PQ456_15945), sdaAB (PQ456_15950).
- O-Phospho-L-serine <=> 3-Phosphonooxypyruvate. O-Phospho-L-serine + 2-Oxoglutarate <=> 3-Phosphonooxypyruvate + L-Glutamate (R04173, EC 2.6.1.52). Catalysed by phosphoserine aminotransferase: serC (PQ456_06880).
- 3-Phosphonooxypyruvate <=> 3-Phospho-D-glycerate. 3-Phospho-D-glycerate + NAD+ <=> 3-Phosphonooxypyruvate + NADH + H+ (R01513, EC 1.1.1.95). Catalysed by D-3-phosphoglycerate dehydrogenase / 2-oxoglutarate reductase: serA (PQ456_14205), PQ456_15785.
- O-Phospho-L-serine => L-Cysteine. O-Phospho-L-serine + Hydrogen sulfide <=> L-Cysteine + Orthophosphate (R07274, EC 2.5.1.47). Catalysed by cysteine synthase: cysK.
- L-Methionine S-oxide => L-Methionine. L-Methionine + Thioredoxin disulfide + H2O <=> L-Methionine S-oxide + Thioredoxin (R02025, EC 1.8.4.14). Catalysed by L-methionine (R)-S-oxide reductase: PQ456_02705.
- (2R)-3-Sulfolactate <=> 3-Sulfopyruvate. (2R)-3-Sulfolactate + NAD+ <=> 3-Sulfopyruvate + NADH + H+ (R07136, EC 1.1.1.37). Catalysed by malate dehydrogenase: mdh (PQ456_07310).

This pathway is Cysteine and methionine metabolism - Paenibacillus kyungheensis.
KEGG pathway pka00270
Class: Metabolism > Amino acid metabolism

[Modules complete in this genome]
- Cysteine biosynthesis, serine => cysteine (M00021)
- Methionine salvage pathway (M00034)
- Methionine biosynthesis, aspartate => homoserine => methionine (M00017)
